Nutrient uptake > nitrogen assimilation > glutamate deamination > glutamate dehydrogenase
Lonicera japonica, MapMan bin assignment (PLAZA 5.0)

Identifier: 25.1.5.1
Parent bin: Nutrient uptake > nitrogen assimilation > glutamate deamination

Genes assigned to this bin (5):
- Lj1A972T39
- Lj1A973T45
- Lj2A358T45
- Lj5A49T38
- Lj8C49T14
